One subsystem of EMBL GEMs Nitratireductor basaltis UMTGB225, a genome-scale metabolic model of Nitratireductor basaltis UMTGB225: 3 reactions and 2 genes.
The model file names no subsystems; reactions are grouped by the subsystem or pathway that their identifiers have in BiGG, VMH, KEGG or MetaCyc, so a group may be only a fragment of its pathway.

1. 2 Methylprop 2 enoyl CoA  2 Methylbut 2 enoyl CoA, EC 4.2.1.17
   H2O + Trans-2-Methylbut-2-enoyl-CoA <=> (S)-3-Hydroxy-2-methylbutyryl-CoA  (cytosol)
   Genes: WP_036481223.1

2. 3 hydroxyacyl CoA dehydrogenase  2 Methylacetoacetyl CoA, EC 1.1.1.35
   NAD+ + (S)-3-Hydroxy-2-methylbutyryl-CoA <=> H+ + NADH + 2-Methyl-3-acetoacetyl-CoA  (cytosol)

3. 2-Methylacetyl-CoA thiolase, EC 2.3.1.9
   CoA + 2-Methyl-3-acetoacetyl-CoA => Acetyl-CoA + Propanoyl-CoA  (cytosol)
   Genes: WP_036485877.1

Subsystem: Valine, leucine and isoleucine degradation